Pathway: Glycerophospholipid metabolism - Paraburkholderia xenovorans LB400
KEGG pathway bxe00564
Organism: Paraburkholderia xenovorans LB400 (Prokaryotes > Bacteria > Betaproteobacteria > Paraburkholderia)
Genes are placed on KEGG's reference pathway by orthology. The organism may not use every step.
Class: Metabolism > Lipid metabolism

[Phosphatidylethanolamine (PE) biosynthesis, PA => PS => PE (module M00093, complete in this genome)]
Step 1: Phosphatidate => CDP-diacylglycerol. CTP + Phosphatidate <=> Diphosphate + CDP-diacylglycerol (R01799, EC 2.7.7.41). Catalysed by phosphatidate cytidylyltransferase: Bxe_A1687.
Step 2: CDP-diacylglycerol => Phosphatidylserine. CDP-diacylglycerol + L-Serine <=> CMP + Phosphatidylserine (R01800, EC 2.7.8.8). Catalysed by CDP-diacylglycerol---serine O-phosphatidyltransferase: Bxe_A3227.
Step 3: Phosphatidylserine => Phosphatidylethanolamine. Phosphatidylserine <=> Phosphatidylethanolamine + CO2 (R02055, EC 4.1.1.65). Catalysed by phosphatidylserine decarboxylase: Bxe_A3228, Bxe_C0076.

[Further reactions]
- 1,2-Diacyl-sn-glycerol => Phosphatidate. ATP + 1,2-Diacyl-sn-glycerol <=> ADP + Phosphatidate (R02240, EC 2.7.1.107). Catalysed by diacylglycerol kinase (ATP): Bxe_A3238.
- Phosphatidylcholine => Choline phosphate + 1,2-Diacyl-sn-glycerol. Phosphatidylcholine + H2O <=> 1,2-Diacyl-sn-glycerol + Choline phosphate (R01312, EC 3.1.4.3). Catalysed by phospholipase C: Bxe_A0663, Bxe_A1415, Bxe_A2871, Bxe_B0211.
- sn-Glycero-3-phosphocholine => sn-Glycerol 3-phosphate + Choline. sn-Glycero-3-phosphocholine + H2O <=> Choline + sn-Glycerol 3-phosphate (R01030, EC 3.1.4.46). Catalysed by glycerophosphoryl diester phosphodiesterase: Bxe_A4202.
- sn-Glycerol 3-phosphate <=> Glycerone phosphate. sn-Glycerol 3-phosphate + NAD+ <=> Glycerone phosphate + NADH + H+ (R00842, EC 1.1.1.94). Catalysed by glycerol-3-phosphate dehydrogenase (NAD(P)+): Bxe_A4177.
- 1-Acyl-sn-glycerol 3-phosphate => Phosphatidate. Phosphatidate + CoA <=> 1-Acyl-sn-glycerol 3-phosphate + Acyl-CoA (R02241, EC 2.3.1.51). Catalysed by 1-acyl-sn-glycerol-3-phosphate acyltransferase: Bxe_A3806, Bxe_A4015, Bxe_B1022.
- sn-Glycerol 3-phosphate <=> Glycerone phosphate. sn-Glycerol 3-phosphate + NADP+ <=> Glycerone phosphate + NADPH + H+ (R00844, EC 1.1.1.94). Catalysed by glycerol-3-phosphate dehydrogenase (NAD(P)+): Bxe_A4177.
- sn-Glycerol 3-phosphate <=> Glycerone phosphate. sn-Glycerol 3-phosphate + FAD <=> Glycerone phosphate + FADH2 (R00848, EC 1.1.5.3). Catalysed by glycerol-3-phosphate dehydrogenase: Bxe_A0639.
- sn-Glycerol 3-phosphate => 1-Acyl-sn-glycerol 3-phosphate. Acyl phosphate + sn-Glycerol 3-phosphate <=> 1-Acyl-sn-glycerol 3-phosphate + Orthophosphate (R12241, EC 2.3.1.275). Catalysed by acyl phosphate:glycerol-3-phosphate acyltransferase: Bxe_A0753.
- Phosphatidylethanolamine => Ethanolamine phosphate + 1,2-Diacyl-sn-glycerol. Phosphatidylethanolamine + H2O <=> 1,2-Diacyl-sn-glycerol + Ethanolamine phosphate (R02052, EC 3.1.4.3). Catalysed by phospholipase C: Bxe_A0663, Bxe_A1415, Bxe_A2871, Bxe_B0211.
- Ethanolamine <=> Acetaldehyde. Ethanolamine <=> Acetaldehyde + Ammonia (R00749, EC 4.3.1.7). Catalysed by ethanolamine ammonia-lyase large subunit: Bxe_A4444; ethanolamine ammonia-lyase small subunit: Bxe_A4443.
- sn-Glycero-3-phosphoethanolamine => Ethanolamine + sn-Glycerol 3-phosphate. sn-Glycero-3-phosphoethanolamine + H2O <=> Ethanolamine + sn-Glycerol 3-phosphate (R01470, EC 3.1.4.46). Catalysed by glycerophosphoryl diester phosphodiesterase: Bxe_A4202.
- CDP-diacylglycerol => Phosphatidate. CDP-diacylglycerol + H2O <=> CMP + Phosphatidate (R01797, EC 3.6.1.26). Catalysed by CDP-diacylglycerol pyrophosphatase: Bxe_B1010.
- CDP-diacylglycerol => Phosphatidylglycerophosphate. CDP-diacylglycerol + sn-Glycerol 3-phosphate <=> CMP + Phosphatidylglycerophosphate (R01801, EC 2.7.8.5). Catalysed by CDP-diacylglycerol---glycerol-3-phosphate 3-phosphatidyltransferase: Bxe_A1096.
- Phosphatidylglycerophosphate => Phosphatidylglycerol. Phosphatidylglycerophosphate + H2O <=> Phosphatidylglycerol + Orthophosphate (R02029, EC 3.1.3.27). Catalysed by phosphatidylglycerophosphatase A: Bxe_A0555.
- Phosphatidylglycerol => 1,2-Diacyl-sn-glycerol + 1,2-Diacyl-sn-glycerol. Phosphatidylglycerol + H2O <=> 1,2-Diacyl-sn-glycerol + sn-Glycerol 3-phosphate (R02027, EC 3.1.4.3). Catalysed by phospholipase C: Bxe_A0663, Bxe_A1415, Bxe_A2871, Bxe_B0211.
- Phosphatidylglycerol => Cardiolipin. 2 Phosphatidylglycerol <=> Cardiolipin + Glycerol (R07390, EC 2.7.8.-). Catalysed by cardiolipin synthase A/B: Bxe_A1666, Bxe_A4041, Bxe_B0786.
- Phosphatidylglycerol => Cardiolipin. Phosphatidylglycerol + Phosphatidylethanolamine <=> Cardiolipin + Ethanolamine (R11062, EC 2.7.8.-). Catalysed by cardiolipin synthase C: Bxe_A1039, Bxe_A2154.

[Compounds on the reference map, across all species]
Acyl-CoA; L-Serine; Acetaldehyde; sn-Glycerol 3-phosphate; Glycerone phosphate; Choline; Phosphatidylcholine; Ethanolamine; CDP-diacylglycerol; CDP-choline; Phosphatidylglycerol; Ethanolamine phosphate; Phosphatidylethanolamine; Phosphatidate; CDP-glycerol; CDP-ethanolamine; Choline phosphate; sn-Glycerol 1-phosphate; 1,2-Diacyl-sn-glycerol; sn-Glycero-3-phosphocholine; 1-Acyl-sn-glycerol 3-phosphate; 1-Phosphatidyl-D-myo-inositol; N-Methylethanolamine phosphate; sn-Glycero-3-phosphoethanolamine; Phosphatidyl-N-methylethanolamine; Acetylcholine; Phosphatidylserine; Acylglycerone phosphate; 1-Acylglycerophosphoinositol; L-Serine-phosphoethanolamine; Phosphatidylglycerophosphate; 2-Acyl-sn-glycerol 3-phosphate; 1-Acyl-sn-glycero-3-phosphocholine; 2-Acyl-sn-glycero-3-phosphocholine; Phosphatidyl-N-dimethylethanolamine; 1-Acyl-sn-glycero-3-phosphoethanolamine; 3-(O-Geranylgeranyl)-sn-glycerol 1-phosphate; 2,3-Bis-(O-geranylgeranyl)-sn-glycerol 1-phosphate; 2-Acyl-sn-glycero-3-phosphoethanolamine; 2-Acyl-sn-glycero-3-phosphoserine; Aminoacyl-phosphatidylglycerol; Cardiolipin; Triethanolamine; Diethanolamine; Phosphodimethylethanolamine; CDP-2,3-bis-(O-geranylgeranyl)-sn-glycerol; 1-Acyl-sn-glycero-3-phosphoserine; 1-Acyl-sn-glycero-3-phosphoglycerol; Monolysocardiolipin; Diacylglycerylhomoserine; Diacylglyceryl-N,N,N-trimethylhomoserine; 2,3-Bis-(O-geranylgeranyl)-sn-glycero-1-phospho-L-serine; 2,3-Bis-(O-phytanyl)-sn-glycerol 1-phosphate; Heptaprenylglyceryl phosphate; Heptaprenylglycerol; Diacetylheptaprenylglycerol

[Modules complete in this genome]
- Phosphatidylethanolamine (PE) biosynthesis, PA => PS => PE (M00093)

[Related pathways]
- Glycolysis / Gluconeogenesis; Glycine, serine and threonine metabolism; Glycerolipid metabolism; Inositol phosphate metabolism; Pyruvate metabolism
